A KEGG organism pathway
Organism: Diprion similis (Eukaryotes > Animals > Insects > Hymenoptera)
Projected from a reference pathway through KEGG orthologs, so not all of it need apply to this organism.

## Reaction sequence 1 (genes listed for only part of it)
(1) D-Ribulose 1,5-bisphosphate => 2-Phosphoglycolate + 3-Phospho-D-glycerate. Reaction R03140. No gene is listed for this step.
(2) 2-Phosphoglycolate => Glycolate. 2-Phosphoglycolate + H2O <=> Glycolate + Orthophosphate (R01334, EC 3.1.3.18). Catalysed by phosphoglycolate phosphatase: 124412192.
(3) Glycolate + Oxygen <=> Glyoxylate + Hydrogen peroxide (R00475, EC 1.1.3.15). Catalysed by (S)-2-hydroxy-acid oxidase: Hao (124406029).
(4) Hydrogen peroxide => Oxygen. 2 Hydrogen peroxide <=> Oxygen + 2 H2O (R00009, EC 1.11.1.6). Catalysed by catalase: Cat (124416799).
(5) From the product of step 3: Glyoxylate + L-Glutamate => 2-Oxoglutarate + Glycine. Glycine + 2-Oxoglutarate <=> Glyoxylate + L-Glutamate (R00372, EC 2.6.1.44). Catalysed by alanine-glyoxylate transaminase / (R)-3-amino-2-methylpropionate-pyruvate transaminase: 124405667; alanine-glyoxylate transaminase / serine-glyoxylate transaminase / serine-pyruvate transaminase: Agxt (124410381).
* Alternative to step 5: Glyoxylate => Glycine. L-Alanine + Glyoxylate <=> Pyruvate + Glycine (R00369, EC 2.6.1.44). Catalysed by alanine-glyoxylate transaminase / (R)-3-amino-2-methylpropionate-pyruvate transaminase: 124405667; alanine-glyoxylate transaminase / serine-glyoxylate transaminase / serine-pyruvate transaminase: Agxt.
(6) Glycine => L-Serine. 5,10-Methylenetetrahydrofolate + Glycine + H2O <=> Tetrahydrofolate + L-Serine (R00945, EC 2.1.2.1). Catalysed by glycine hydroxymethyltransferase: Shmt (124404090).
(7) L-Serine + Glyoxylate <=> Hydroxypyruvate + Glycine (R00588, EC 2.6.1.45). Catalysed by alanine-glyoxylate transaminase / serine-glyoxylate transaminase / serine-pyruvate transaminase: Agxt.
(8) Hydroxypyruvate => D-Glycerate. D-Glycerate + NAD+ <=> Hydroxypyruvate + NADH + H+ (R01388, EC 1.1.1.81). Catalysed by glyoxylate/hydroxypyruvate reductase: 124416386. Alternatively: D-Glycerate + NADP+ <=> Hydroxypyruvate + NADPH + H+ (R01392, EC 1.1.1.79, 1.1.1.81). Catalysed by glyoxylate/hydroxypyruvate reductase: 124416386.
(9) D-Glycerate => 3-Phospho-D-glycerate. Reaction R01514. No gene is listed for this step.
(10) From the product of step 7: Glycine => Ammonia. Glycine + Tetrahydrofolate + NAD+ <=> 5,10-Methylenetetrahydrofolate + Ammonia + CO2 + NADH + H+ (R01221, EC 1.4.1.27). Catalysed by glycine cleavage system P protein (glycine dehydrogenase): 124409293; dihydrolipoyl dehydrogenase: 124410043; glycine cleavage system T protein (aminomethyltransferase): 124412346; glycine cleavage system H protein: ppl (124404442).

## Reaction sequence 2 (genes listed for only part of it)
(1) Acetyl-CoA + Oxaloacetate <=> Citrate. Citrate + CoA <=> Acetyl-CoA + H2O + Oxaloacetate (R00351, EC 2.3.3.1). Catalysed by citrate synthase: 124406524, kdn (124409844).
(2) Citrate <=> cis-Aconitate. Citrate <=> cis-Aconitate + H2O (R01325, EC 4.2.1.3). Catalysed by aconitate hydratase: mAcon1 (124406120), 124412842.
(3) cis-Aconitate <=> Isocitrate. Isocitrate <=> cis-Aconitate + H2O (R01900, EC 4.2.1.3). Catalysed by aconitate hydratase: mAcon1, 124412842.
(4) Isocitrate => Glyoxylate. Reaction R00479. No gene is listed for this step.
(5) Acetyl-CoA + Glyoxylate => (S)-Malate. Reaction R00472 or R00473 then R10612. No gene is listed for this step.
(6) (S)-Malate <=> Oxaloacetate. (S)-Malate + NAD+ <=> Oxaloacetate + NADH + H+ (R00342, EC 1.1.1.37). Catalysed by malate dehydrogenase: Mdh1 (124407451); malate dehydrogenase: 124405955, Mdh2 (124407773).

## Further reactions
* Acetyl-CoA => Acetoacetyl-CoA. 2 Acetyl-CoA <=> CoA + Acetoacetyl-CoA (R00238, EC 2.3.1.9). Catalysed by acetyl-CoA C-acetyltransferase: Acat2 (124411489), Acat1 (124415039).
* Glycolate <=> Glyoxylate. Glycolate + NADP+ <=> Glyoxylate + NADPH + H+ (R00465, EC 1.1.1.79). Catalysed by glyoxylate/hydroxypyruvate reductase: 124416386.
* L-Glutamate => L-Glutamine. ATP + L-Glutamate + Ammonia <=> ADP + Orthophosphate + L-Glutamine (R00253, EC 6.3.1.2). Catalysed by glutamine synthetase: Gs2 (124414134).
* Hydroxypyruvate <=> 2-Hydroxy-3-oxopropanoate (R01394, EC 5.3.1.22). Catalysed by hydroxypyruvate isomerase: Gip (124409212).
* D-Glycerate => 2-Phospho-D-glycerate. D-Glycerate + ATP <=> 2-Phospho-D-glycerate + ADP (R08572, EC 2.7.1.165). Catalysed by glycerate 2-kinase: 124408266, 124413332.
* Acetate => Acetyl-CoA. ATP + Acetate + CoA <=> AMP + Diphosphate + Acetyl-CoA (R00235, EC 6.2.1.1). Catalysed by acetyl-CoA synthetase: AcCoAS (124404820).
* N-Formylderivatives => Formate. L-Formylkynurenine + H2O <=> Formate + L-Kynurenine (R01959, EC 3.5.1.9). Catalysed by arylformamidase: KFase (124406703).

This pathway is Glyoxylate and dicarboxylate metabolism - Diprion similis.
KEGG pathway dsm00630
Class: Metabolism > Carbohydrate metabolism

## Modules complete in this genome
* Glycine cleavage system (M00621)
